# YABBY1a targets

Organism: Solanum lycopersicum
Source: PlantRegMap
Method: promoter scan with the factor's binding motif, no further support

Genes with the motif in their promoter (158):
Solyc12g009760.1, Solyc10g046940.1, zds, Solyc07g064740.2, Solyc11g020260.1, Solyc04g082800.2, Solyc10g037880.1, Solyc12g055990.1, Solyc03g117900.2, Solyc08g063120.1, Solyc10g054850.1, Solyc09g066070.2, Solyc02g092760.2, Solyc11g030430.1, Solyc01g109930.2, Solyc01g097820.2, Solyc10g005190.1, Solyc10g084790.1, Solyc03g033750.1, HSC80, Solyc00g020840.2, Solyc01g086770.1, Solyc08g043180.2, Solyc00g067470.1, Solyc09g018210.1,
Solyc03g116520.1, Solyc01g086680.2, Solyc11g012500.1, Solyc09g065560.2, Solyc05g052970.2, Solyc01g105530.2, Solyc02g093390.2, Solyc10g049970.1, Solyc01g106790.2, Solyc04g025820.1, Solyc05g012240.1, Solyc09g056120.1, Solyc04g074480.2, Solyc08g008290.2, Solyc10g011840.1, Solyc04g081180.1, Solyc08g060830.2, Solyc07g066400.1, Solyc04g080010.2, FKBP16-4, Solyc01g104040.2, Solyc06g036390.1, Solyc10g079590.1, Solyc12g088550.1, Solyc05g014080.1,
Solyc11g044280.1, Solyc03g119810.1, Solyc11g013710.1, Solyc07g066640.2, Solyc03g033620.2, Solyc08g062190.2, Solyc03g117420.2, Solyc02g032800.1, Solyc10g007640.2, Solyc02g087790.1, Solyc02g067230.2, Solyc04g007010.2, Solyc09g064910.1, Solyc05g053050.1, Solyc07g054670.2, Solyc09g007770.2, Solyc08g079780.1, GABA-TP2, Solyc02g092950.2, Solyc04g012000.1, ABCE1, Solyc01g066770.2, Solyc09g090020.2, Solyc01g102560.2, Solyc02g010650.1,
Solyc08g066060.1, Solyc05g013670.2, Solyc03g123570.2, Solyc03g013190.1, Solyc04g056410.2, Solyc04g076240.1, Solyc11g013670.1, Solyc02g065720.2, Solyc03g077950.1, Solyc02g077070.2, Solyc03g006290.2, Uev1D, Solyc05g010460.2, Solyc08g043190.1, Solyc06g069130.2, Solyc06g017950.1, Solyc04g008870.2, Solyc08g080940.2, Solyc09g091740.2, FZY5, Solyc10g045060.1, Solyc02g084140.1, Solyc10g052410.1, Solyc01g098170.2, Solyc01g105660.2,
Solyc09g010060.2, Solyc11g022420.1, Solyc01g094430.1, Solyc00g165080.1, GAPC2, Solyc12g096190.1, Solyc12g010850.1, AN34, Solyc09g061450.1, Solyc02g078890.1, Solyc02g080750.1, Solyc02g083970.1, ABCA1, Solyc08g061470.1, Solyc04g009120.1, Solyc02g036460.2, Solyc02g081420.2, Solyc10g054350.1, Solyc06g048830.1, DOT, Solyc01g020570.1, Solyc12g038900.1, Solyc04g005180.2, Solyc06g035580.2, Solyc01g109120.2,
Solyc06g034310.2, Solyc04g005510.2, Solyc01g010360.2, EXP1, Solyc05g011870.1, Solyc07g054750.1, Solyc04g018200.1, Solyc05g054130.2, Solyc04g009760.1, Solyc02g081750.1, Solyc06g036650.1, Solyc01g044250.1, Solyc12g009740.1, Solyc01g098480.1, Solyc10g005710.1, Solyc04g049330.2, Solyc01g098230.2, Solyc12g032940.1, Solyc01g094070.2, Solyc07g053790.1, Solyc04g074110.2, Solyc01g098220.1, Solyc08g067770.2, Solyc11g012250.1, Solyc01g014790.1,
Solyc02g032920.2, Solyc11g005190.1, Solyc09g083310.1, Solyc03g083420.2, Solyc02g069610.2, Solyc11g013720.1, Solyc12g015630.1, Solyc03g031830.1

Transcription factor gene: Solyc01g091010.2
Product: axial regulator YABBY1a
